Inositol phosphate metabolism in Puniceispirillum marinum (SeqCode)
Subsystem of KBase model GCF_000024465.1, a genome-scale metabolic model of Puniceispirillum marinum (SeqCode). It holds 6 reactions and 6 genes.
The model file names no subsystems; reactions are grouped by the subsystem or pathway that their identifiers have in BiGG, VMH, KEGG or MetaCyc, so a group may be only a fragment of its pathway.

1. 1D-myo-Inositol 1-phosphate phosphohydrolase (rxn00881_c0), EC 3.1.3.25
   H2O + Inositol 1-phosphate -> Phosphate + L-Inositol  (cytosol)
   Genes: SAR116_RS11705

2. 2-Deoxy-5-keto-D-gluconic acid 6-phosphate Dihydroxyacetone phosphate-lyase (rxn01176_c0), EC 4.1.2.29
   DKHP <-> Glycerone-phosphate + 3-Oxopropanoate  (cytosol)
   Genes: SAR116_RS01445

3. 1D-myo-Inositol 4-phosphate phosphohydrolase (rxn00882_c0), EC 3.1.3.25
   H2O + Inositol 4-phosphate -> Phosphate + L-Inositol  (cytosol)
   Genes: SAR116_RS11705

4. 2,4,6/3,5-Pentahydroxycyclohexanone hydro-lyase (rxn02007_c0), EC 4.2.1.44
   2-Inosose -> H2O + DKDI  (cytosol)
   Genes: SAR116_RS01425

5. 3D-(3,5/4)-Trihydroxycyclohexane-1,2-dione acylhydrolase (decyclizing) (rxn12147_c0), EC 3.7.1.-, 3.7.1.22
   H2O + DKDI -> H+ + 5-Deoxy glucuronic acid  (cytosol)
   Genes: SAR116_RS01410

6. 5-Deoxy-glucuranate isomerase (rxn12146_c0), EC 5.3.1.-
   5-Deoxy glucuronic acid <-> DKH  (cytosol)
   Genes: SAR116_RS01415 and SAR116_RS01440

Genes: SAR116_RS11705, SAR116_RS01445, SAR116_RS01415, SAR116_RS01440, SAR116_RS01425, SAR116_RS01410